Primary bile acid biosynthesis - Plecotus auritus (brown big-eared bat)
KEGG pathway pots00120
Organism: Plecotus auritus (brown big-eared bat)
Derived from the reference map by orthology, which does not show that the pathway is active here.
Only part of this genome's gene assignments is listed here.
Class: Metabolism > Lipid metabolism

Reactions:
  Cholesterol => 7alpha-Hydroxycholesterol. Cholesterol + Oxygen + [Reduced NADPH---hemoprotein reductase] <=> 7alpha-Hydroxycholesterol + [Oxidized NADPH---hemoprotein reductase] + H2O (R01463, EC 1.14.14.23). Catalysed by cholesterol 7alpha-monooxygenase: CYP7A1 (308236668).
  7alpha-Hydroxycholest-4-en-3-one => 4-Cholesten-7alpha,12alpha-diol-3-one. 7alpha-Hydroxycholest-4-en-3-one + [Reduced NADPH---hemoprotein reductase] + Oxygen <=> 4-Cholesten-7alpha,12alpha-diol-3-one + [Oxidized NADPH---hemoprotein reductase] + H2O (R04826, EC 1.14.14.139). Catalysed by sterol 12-alpha-hydroxylase: CYP8B1 (308250669).
  (25R)-3alpha,7alpha,12alpha-Trihydroxy-5beta-cholestan-26-oyl-CoA <=> (25S)-3alpha,7alpha,12alpha-Trihydroxy-5beta-cholestan-26-oyl-CoA (R08734, EC 5.1.99.4). Catalysed by alpha-methylacyl-CoA racemase: AMACR (308255293).
  3alpha,7alpha,12alpha-Trihydroxy-5beta-24-oxocholestanoyl-CoA => Choloyl-CoA. Propanoyl-CoA + Choloyl-CoA <=> CoA + 3alpha,7alpha,12alpha-Trihydroxy-5beta-24-oxocholestanoyl-CoA (R03719, EC 2.3.1.176). Catalysed by sterol carrier protein 2: SCP2 (308243019).
  (25R)-3alpha,7alpha-Dihydroxy-5beta-cholestanoyl-CoA <=> (25S)-3alpha,7alpha-Dihydroxy-5beta-cholestanoyl-CoA (R08739, EC 5.1.99.4). Catalysed by alpha-methylacyl-CoA racemase: AMACR.
  3alpha,7alpha-Dihydroxy-5beta-24-oxocholestanoyl-CoA => Chenodeoxycholoyl-CoA. Propanoyl-CoA + Chenodeoxycholoyl-CoA <=> CoA + 3alpha,7alpha-Dihydroxy-5beta-24-oxocholestanoyl-CoA (R04811, EC 2.3.1.176). Catalysed by sterol carrier protein 2: SCP2.
  Cholesterol => 25-Hydroxycholesterol. Cholesterol + Reduced acceptor + Oxygen <=> 25-Hydroxycholesterol + Acceptor + H2O (R07218, EC 1.14.99.38). Catalysed by cholesterol 25-hydroxylase: CH25H (308233858).
  25-Hydroxycholesterol => Cholest-5-ene-3beta,7alpha,25-triol. 25-Hydroxycholesterol + [Reduced NADPH---hemoprotein reductase] + Oxygen <=> Cholest-5-ene-3beta,7alpha,25-triol + [Oxidized NADPH---hemoprotein reductase] + H2O (R07209, EC 1.14.14.29). Catalysed by 25/26-hydroxycholesterol 7alpha-hydroxylase: CYP7B1 (308236890).
  Cholest-5-ene-3beta,26-diol => 7alpha,27-Dihydroxycholesterol. Cholest-5-ene-3beta,26-diol + [Reduced NADPH---hemoprotein reductase] + Oxygen <=> 7alpha,27-Dihydroxycholesterol + [Oxidized NADPH---hemoprotein reductase] + H2O (R07372, EC 1.14.14.23, 1.14.14.29). Catalysed by cholesterol 7alpha-monooxygenase: CYP7A1; 25/26-hydroxycholesterol 7alpha-hydroxylase: CYP7B1.
  3beta-Hydroxy-5-cholestenoate => 3beta,7alpha-Dihydroxy-5-cholestenoate. 3beta-Hydroxy-5-cholestenoate + Oxygen + NADPH + H+ <=> 3beta,7alpha-Dihydroxy-5-cholestenoate + NADP+ + H2O (R08727, EC 1.14.14.29). Catalysed by 25/26-hydroxycholesterol 7alpha-hydroxylase: CYP7B1.
  3alpha,7alpha-Dihydroxy-5beta-cholestane => 3alpha,7alpha,12alpha-Trihydroxy-5beta-cholestane. 3alpha,7alpha-Dihydroxy-5beta-cholestane + [Reduced NADPH---hemoprotein reductase] + Oxygen <=> 3alpha,7alpha,12alpha-Trihydroxy-5beta-cholestane + [Oxidized NADPH---hemoprotein reductase] + H2O (R07204, EC 1.14.14.139). Catalysed by sterol 12-alpha-hydroxylase: CYP8B1.

Modules complete in this genome:
  beta-Oxidation, peroxisome, tri/dihydroxycholestanoyl-CoA => choloyl/chenodeoxycholoyl-CoA (M00862)
